Organism: Micromonas commoda
Source: MapMan bin assignment (PLAZA 5.0)

Genes assigned to this bin (1):
- MCO03G101

MapMan bin: Carbohydrate metabolism > sucrose metabolism > triose-phosphate translocation > triose phosphate:phosphate translocator
Identifier: 3.1.1.1
Parent bin: Carbohydrate metabolism > sucrose metabolism > triose-phosphate translocation
